Vitamin B2 metabolism in Paeniclostridium sordellii W3025
Subsystem of AGORA2 Paeniclostridium sordellii W3025, a genome-scale metabolic model of Paeniclostridium sordellii W3025, version 2.01. It holds 9 reactions and 8 genes.
Reactions are grouped by the subsystem they have in other AGORA2 strains.

1. 3,4-Dihydroxy-2-butanone-4-phosphate synthase (DB4PS), EC 4.1.99.12
   D-ribulose 5-phosphate(2-) -> 3,4-dihydroxy-2-butanone 4-phosphate + Formate + H+  (cytoplasm)
   Genes: Paeniclostridium_sordellii_W3025__.RAST.CDS.258 and Paeniclostridium_sordellii_W3025__.RAST.CDS.258

2. riboflavin synthase (RBFSa), EC 2.5.1.9
   4-(1-D-Ribitylamino)-5-aminouracil + 3,4-dihydroxy-2-butanone 4-phosphate -> 6,7-Dimethyl-8-(1-D-ribityl)lumazine + 2 H2O + phosphate  (cytoplasm)
   Genes: Paeniclostridium_sordellii_W3025__.RAST.CDS.259

3. riboflavin synthase (RBFSb), EC 2.5.1.9
   2 6,7-Dimethyl-8-(1-D-ribityl)lumazine -> 4-(1-D-Ribitylamino)-5-aminouracil + Riboflavin  (cytoplasm)
   Genes: Paeniclostridium_sordellii_W3025__.RAST.CDS.257

4. Riboflavin Kinase (RBFK), EC 2.7.1.26
   ATP + Riboflavin -> ADP + FMN + H+  (cytoplasm)
   Genes: Paeniclostridium_sordellii_W3025__.RAST.CDS.1714 and Paeniclostridium_sordellii_W3025__.RAST.CDS.1714

5. FMN Adenylyltransferase (FMNAT), EC 2.7.7.2
   ATP + FMN + H+ -> FAD + Diphosphate  (cytoplasm)
   Genes: Paeniclostridium_sordellii_W3025__.RAST.CDS.1714 and Paeniclostridium_sordellii_W3025__.RAST.CDS.1714

6. GTP cyclohydrolase II (GTPCII), EC 3.5.4.25
   GTP + 3 H2O -> 2,5-Diamino-6-hydroxy-4-(5-phosphoribosylamino)-pyrimidine + Formate + 2 H+ + Diphosphate  (cytoplasm)
   Genes: Paeniclostridium_sordellii_W3025__.RAST.CDS.258

7. diaminohydroxyphosphoribosylaminopyrimidine deaminase (DHPPDA), EC 3.5.4.26
   2,5-Diamino-6-hydroxy-4-(5-phosphoribosylamino)-pyrimidine + H2O + H+ -> 5-Amino-6-(5-phosphoribosylamino)uracil + Ammonium  (cytoplasm)
   Genes: Paeniclostridium_sordellii_W3025__.RAST.CDS.256 and Paeniclostridium_sordellii_W3025__.RAST.CDS.256

8. 5-amino-6-(5-phosphoribosylamino)uracil reductase (APRAUR), EC 1.1.1.193
   5-Amino-6-(5-phosphoribosylamino)uracil + H+ + NADPH -> 5-Amino-6-(5-phosphoribitylamino)uracil + NADP+  (cytoplasm)
   Genes: Paeniclostridium_sordellii_W3025__.RAST.CDS.256

9. GTP diphosphokinase (GTPDPK), EC 2.7.6.5
   ATP + GTP -> AMP + Guanosine 3-diphosphate 5-triphosphate + H+  (cytoplasm)
   Genes: Paeniclostridium_sordellii_W3025__.RAST.CDS.2957 or Paeniclostridium_sordellii_W3025__.RAST.CDS.2819 or Paeniclostridium_sordellii_W3025__.RAST.CDS.115

Genes: Paeniclostridium_sordellii_W3025__.RAST.CDS.256, Paeniclostridium_sordellii_W3025__.RAST.CDS.258, Paeniclostridium_sordellii_W3025__.RAST.CDS.1714, Paeniclostridium_sordellii_W3025__.RAST.CDS.2957, Paeniclostridium_sordellii_W3025__.RAST.CDS.2819, Paeniclostridium_sordellii_W3025__.RAST.CDS.115, Paeniclostridium_sordellii_W3025__.RAST.CDS.259, Paeniclostridium_sordellii_W3025__.RAST.CDS.257